Organism: Pasteurella multocida sub multocida Pm70, genome GCF_000006825.1 (Gammaproteobacteria); 4 of 9 orthologous groups of one pathway present.

- NadC, Nicotinate-nucleotide pyrophosphorylase (COG0157; EC 2.4.2.19): PM_RS05780 (WP_005757236.1, 282 aa)
  nicotinate beta-D-ribonucleotide + CO2 + diphosphate = quinolinate + 5-phospho-alpha-D-ribose 1-diphosphate + 2 H(+)
- PncB, Nicotinate phosphoribosyltransferase (COG1488; EC 6.3.4.21): PM_RS05210 (WP_010906960.1, 462 aa)
  5-phospho-alpha-D-ribose 1-diphosphate + nicotinate + ATP + H2O = nicotinate beta-D-ribonucleotide + ADP + phosphate + diphosphate
- NadR, Nicotinamide mononucleotide adenylyltransferase (COG1056; EC 2.7.7.1): PM_RS07190 (WP_005724008.1, 428 aa)
  beta-nicotinamide D-ribonucleotide + ATP + H(+) = diphosphate + NAD(+)
- NadR3, Ribosylnicotinamide kinase (COG3172; EC 2.7.1.22): PM_RS07190 (WP_005724008.1, 428 aa)
  beta-nicotinamide D-riboside + ATP = beta-nicotinamide D-ribonucleotide + ADP + H(+)
Not found in this genome: NadB (COG0029), NadA (COG0379), NadD (COG1057), NadE (COG0171), PncC (COG1546)

Pathway or system: NAD biosynthesis.
